Multi-process regulation > phosphatidylinositol and inositol phosphate system > degradation > inositol-phosphate monophosphatase (IMPL)
Oryza brachyantha, MapMan bin assignment (PLAZA 5.0)

Identifier: 27.5.2.2
Parent bin: Multi-process regulation > phosphatidylinositol and inositol phosphate system > degradation

Genes assigned to this bin (1):
- OB02G14620
